A KEGG organism pathway
Organism: Oncorhynchus gorbuscha (pink salmon) (Eukaryotes > Animals > Fishes > other Teleostei)
Projected from a reference pathway through KEGG orthologs, so not all of it need apply to this organism.

[Interactions and regulation (reference wiring, genes placed by orthology)]
calm3a group (calm3a, calml4b, calm1a, calm2a, 123990895 [CALM], 123995385 [CALM], 124001270 [CALM], 124005296 [CALM], 124006994 [CALM], 124007773 [CALM], 124017156 [CALM], 124022801 [CALM], 124025548 [CALM], 124035491 [CALM], 124038162 [CALM]) binds myo3a/myo3b.
myo3a/myo3b binds 124018122 [ACTB_G1] group (124018122 [ACTB_G1], 124018126 [ACTB_G1], 124020513 [ACTB_G1], 124020515 [ACTB_G1], 124020522 [ACTB_G1], 124020523 [ACTB_G1], 124020524 [ACTB_G1], 124020527 [ACTB_G1], 124020528 [ACTB_G1], 124020529 [ACTB_G1], 124020530 [ACTB_G1], 124020570 [ACTB_G1], 124023636 [ACTB_G1], 124024168 [ACTB_G1], 124030037 [ACTB_G1]).
gna11b group (gna11b, 123997052 [GNAQ], 123999214 [GNAQ], 124034538 [GNAQ], 124036062 [GNAQ], 124048624 [GNAQ]) activates plcb2 group (plcb2, 123990995 [PLCB], 123990996 [PLCB], 123995278 [PLCB], 123995279 [PLCB], 124002240 [PLCB], 124008217 [PLCB], 124013828 [PLCB], 124046398 [PLCB], 124046548 [PLCB]).
plcb2 group activates Diacylglycerol and D-myo-Inositol 1,4,5-trisphosphate.
Diacylglycerol activates prkcab/124004184 [PRKCA]/124015685 [PRKCA].
D-myo-Inositol 1,4,5-trisphosphate activates itpr1b group (itpr1b, 124003822 [ITPR1], 124003962 [ITPR1], 124031230 [ITPR1]).
Calcium cation activates prkcab/124004184 [PRKCA]/124015685 [PRKCA].
Calcium cation binds calm3a group.

[Genes]
124006666: LOW QUALITY PROTEIN: beta-adrenergic receptor kinase 2-like [K00910; EC 2.7.11.15]
124049121: beta-adrenergic receptor kinase 2-like [K00910; EC 2.7.11.15]
123990895: calmodulin-A isoform X1 [K02183]
calm3a (123993069): calmodulin 3a (phosphorylase kinase, delta) [K02183]
123995385: calmodulin-1 [K02183]
124001270: calmodulin-1 [K02183]
124005296: calmodulin-1 [K02183]
124006994: calmodulin-1 [K02183]
124007773: calmodulin-1 [K02183]
calml4b (124011142): calmodulin-like protein 4 isoform X1 [K02183]
124017156: calglandulin-like [K02183]
calm1a (124017992): calmodulin-1a [K02183]
124022801: calmodulin-like protein 4 [K02183]
124025548: calmodulin-like protein 4 [K02183]
124035491: calmodulin-like protein 4 [K02183]
124038162: calmodulin-1 [K02183]
calm2a (124041381): calmodulin 2a (phosphorylase kinase, delta) [K02183]
prkcab (123998962): protein kinase C alpha type [K02677; EC 2.7.11.13]
124004184: protein kinase C alpha type isoform X1 [K02677; EC 2.7.11.13]
124015685: protein kinase C alpha type-like [K02677; EC 2.7.11.13]
camk2b2 (123989345): calcium/calmodulin-dependent protein kinase type II subunit beta isoform X1 [K04515; EC 2.7.11.17]
124005769: calcium/calmodulin-dependent protein kinase type II subunit alpha isoform X1 [K04515; EC 2.7.11.17]
124006676: calcium/calmodulin-dependent protein kinase type II subunit beta-like isoform X1 [K04515; EC 2.7.11.17]
camk2a (124006684): calcium/calmodulin-dependent protein kinase type II subunit alpha isoform X1 [K04515; EC 2.7.11.17]
124008153: calcium/calmodulin-dependent protein kinase type II delta 1 chain isoform X1 [K04515; EC 2.7.11.17]
124014458: calcium/calmodulin-dependent protein kinase type II delta chain-like isoform X1 [K04515; EC 2.7.11.17]
124026272: calcium/calmodulin-dependent protein kinase type II delta 2 chain-like [K04515; EC 2.7.11.17]
124027516: calcium/calmodulin-dependent protein kinase type II subunit delta-like [K04515; EC 2.7.11.17]
124034029: calcium/calmodulin-dependent protein kinase type II subunit beta isoform X1 [K04515; EC 2.7.11.17]
124036602: calcium/calmodulin-dependent protein kinase type II subunit gamma-like isoform X1 [K04515; EC 2.7.11.17]
124040066: calcium/calmodulin-dependent protein kinase type II delta chain-like isoform X1 [K04515; EC 2.7.11.17]
camk2g2 (124041281): calcium/calmodulin-dependent protein kinase type II subunit gamma [K04515; EC 2.7.11.17]
124048133: calcium/calmodulin-dependent protein kinase type II subunit delta-like isoform X1 [K04515; EC 2.7.11.17]
123997052: guanine nucleotide-binding protein subunit alpha-11-like isoform X1 [K04634]
123999214: guanine nucleotide-binding protein G(q) subunit alpha-like isoform X1 [K04634]
124034538: guanine nucleotide-binding protein G(q) subunit alpha-like [K04634]
124036062: guanine nucleotide-binding protein G(q) subunit alpha isoform X1 [K04634]
gna11b (124037689): guanine nucleotide-binding protein subunit alpha-11b isoform X1 [K04634]
124048624: guanine nucleotide-binding protein G(q) subunit alpha-like [K04634]
124003822: inositol 1,4,5-trisphosphate receptor type 1 isoform X1 [K04958]
124003962: inositol 1,4,5-trisphosphate receptor type 1-like isoform X1 [K04958]
124031230: inositol 1,4,5-trisphosphate receptor type 1-like isoform X1 [K04958]
itpr1b (124031497): LOW QUALITY PROTEIN: inositol 1,4,5-trisphosphate receptor type 1 [K04958]
124018122: actin, cytoplasmic 1 [K05692]
124018126: actin, cytoplasmic 1 [K05692]
124020513: actin, non-muscle 6.2-like [K05692]
124020515: actin, non-muscle 6.2-like [K05692]
124020522: actin, non-muscle 6.2 [K05692]
124020523: actin, non-muscle 6.2 [K05692]
124020524: actin, non-muscle 6.2 [K05692]
124020527: actin, non-muscle 6.2 [K05692]
124020528: actin, non-muscle 6.2-like [K05692]
124020529: actin, non-muscle 6.2-like [K05692]
124020530: actin, non-muscle 6.2 [K05692]
124020570: actin, cytoplasmic 1-like [K05692]
124023636: actin, cytoplasmic 1-like [K05692]
124024168: actin, cytoplasmic 1-like [K05692]
124030037: actin, cytoplasmic 1-like [K05692]
123990995: 1-phosphatidylinositol 4,5-bisphosphate phosphodiesterase beta-4-like isoform X1 [K05858; EC 3.1.4.11]
123990996: 1-phosphatidylinositol 4,5-bisphosphate phosphodiesterase beta-1-like isoform X1 [K05858; EC 3.1.4.11]
123995278: 1-phosphatidylinositol 4,5-bisphosphate phosphodiesterase beta-1-like isoform X1 [K05858; EC 3.1.4.11]
123995279: 1-phosphatidylinositol 4,5-bisphosphate phosphodiesterase beta-4-like isoform X1 [K05858; EC 3.1.4.11]
124002240: 1-phosphatidylinositol 4,5-bisphosphate phosphodiesterase beta-1-like isoform X1 [K05858; EC 3.1.4.11]
plcb2 (124002317): LOW QUALITY PROTEIN: 1-phosphatidylinositol 4,5-bisphosphate phosphodiesterase beta-2 [K05858; EC 3.1.4.11]
124008217: LOW QUALITY PROTEIN: 1-phosphatidylinositol 4,5-bisphosphate phosphodiesterase beta-3-like [K05858; EC 3.1.4.11]
124013828: 1-phosphatidylinositol 4,5-bisphosphate phosphodiesterase beta-3-like isoform X1 [K05858; EC 3.1.4.11]
124046398: 1-phosphatidylinositol 4,5-bisphosphate phosphodiesterase beta-2-like [K05858; EC 3.1.4.11]
124046548: 1-phosphatidylinositol 4,5-bisphosphate phosphodiesterase beta-1-like isoform X1 [K05858; EC 3.1.4.11]
myo3a (124039712): myosin-IIIa isoform X1 [K08834; EC 2.7.11.1]
myo3b (124043852): myosin-IIIb isoform X1 [K08834; EC 2.7.11.1]
124018964: serine/threonine-protein phosphatase with EF-hands 1-like [K13807; EC 3.1.3.16]
124018968: serine/threonine-protein phosphatase with EF-hands 1-like [K13807; EC 3.1.3.16]
124020594: serine/threonine-protein phosphatase with EF-hands 1-like isoform X1 [K13807; EC 3.1.3.16]
ppef2a (124033377): serine/threonine-protein phosphatase with EF-hands 2 isoform X1 [K13807; EC 3.1.3.16]
124048660: serine/threonine-protein phosphatase with EF-hands 2-like isoform X1 [K13807; EC 3.1.3.16]

This pathway is Phototransduction - fly - Oncorhynchus gorbuscha (pink salmon).
KEGG pathway ogo04745
Class: Organismal Systems > Sensory system

Phototransduction is the process that converts the signal of light (photons) into a change of membrane potential in photoreceptor cells. Drosophila visual signaling is initiated with the activation of rhodopsin by light. Rhodopsin is composed of a protein, opsin, covalently linked to a chromophore, 3-hydroxy-11-cis-retinal. Upon absorption of a light photon the chromophore is isomerized from the 11-cis to the all-trans configuration which induces a structural change that activates the opsin. This photoconversion activates heterotrimeric Gq protein via GTP-GDP exchange, releasing the G(alpha)q subunit. G(alpha)q activates PLC, generating InsP3 and DAG from PIP2. DAG may further release polyunsaturated fatty acids (PUFAs) via action of DAG lipase. This reaction leads to the opening of cation-selective channels (trp and trpl genes) and causes the depolarization of the photoreceptor cells. The transduction proteins rhodopsin, G(alpha)q, PLC, PKC, TRP, and TRPL are coordinated by a polymer of INAD scaffold proteins.
